Organism: Trema andersonii. Proteins placed by automatic annotation (unreviewed entries).

Member: peptidylprolyl isomerase (EC 5.2.1.8). Genes: PanWU01x14_108060 (A0A2P5D0E2)
  [protein]-peptidylproline (omega=180) = [protein]-peptidylproline (omega=0) [RHEA:16237]
Other members. Genes: PanWU01x14_367830 (A0A2P5A565), PanWU01x14_363560 (A0A2P5A6L7), PanWU01x14_363180 (A0A2P5A6P8), PanWU01x14_363170 (A0A2P5A6Q3), PanWU01x14_363130 (A0A2P5A6S6), PanWU01x14_361390 (A0A2P5A7C0), PanWU01x14_360040 (A0A2P5A7T5), PanWU01x14_355690 (A0A2P5A9A9), PanWU01x14_353010 (A0A2P5AA38), PanWU01x14_346900 (A0A2P5AC54), PanWU01x14_345610 (A0A2P5ACN5), PanWU01x14_333090 (A0A2P5AH10), PanWU01x14_331090 (A0A2P5AHQ0), PanWU01x14_328200 (A0A2P5AIW5), PanSINA1 (PanWU01x14_327870, A0A2P5AIX0), PanWU01x14_327420 (A0A2P5AJ14), PanWU01x14_326210 (A0A2P5AJJ0), PanWU01x14_325980 (A0A2P5AJK9), PanWU01x14_320380 (A0A2P5ALM3), PanWU01x14_319060 (A0A2P5AM51), PanWU01x14_314580 (A0A2P5ANN0), PanWU01x14_311370 (A0A2P5APR2), PanWU01x14_311580 (A0A2P5APU0), PanWU01x14_308400 (A0A2P5AR06), PanWU01x14_306010 (A0A2P5ARU8), PanWU01x14_305350 (A0A2P5ASA8), PanWU01x14_299390 (A0A2P5AUE5), PanWU01x14_299370 (A0A2P5AUF2), PanWU01x14_298900 (A0A2P5AUQ6), PanWU01x14_298050 (A0A2P5AUZ3), PanWU01x14_295760 (A0A2P5AW08), PanWU01x14_294880 (A0A2P5AW94), PanWU01x14_294000 (A0A2P5AWE4), PanWU01x14_289580 (A0A2P5AY25), PanWU01x14_286080 (A0A2P5AZ68), PanWU01x14_281130 (A0A2P5B175), PanWU01x14_274330 (A0A2P5B3P1), PanWU01x14_273630 (A0A2P5B3P7), PanWU01x14_266930 (A0A2P5B6R3), PanSINA3 (PanWU01x14_266360, A0A2P5B6T3), PanWU01x14_266440 (A0A2P5B6V6), PanWU01x14_265500 (A0A2P5B794), PanWU01x14_264600 (A0A2P5B7L9), PanWU01x14_263030 (A0A2P5B805), PanWU01x14_261310 (A0A2P5B8H2), PanWU01x14_261300 (A0A2P5B8M6), PanWU01x14_255230 (A0A2P5BAY1), PanPUB2 (PanWU01x14_247820, A0A2P5BDT8), PanWU01x14_244300 (A0A2P5BFA8), PanWU01x14_243010 (A0A2P5BFW9), PanWU01x14_240120 (A0A2P5BGV4), PanWU01x14_238100 (A0A2P5BHK6), PanWU01x14_238160 (A0A2P5BHP4), PanWU01x14_236510 (A0A2P5BIB1), PanWU01x14_235150 (A0A2P5BJ41), PanWU01x14_227790 (A0A2P5BLW9), PanWU01x14_224920 (A0A2P5BN04), PanWU01x14_222400 (A0A2P5BP06), PanWU01x14_221470 (A0A2P5BPF5), PanWU01x14_220330 (A0A2P5BQ10), PanWU01x14_220350 (A0A2P5BQ49), PanWU01x14_219090 (A0A2P5BQH1), PanWU01x14_214330 (A0A2P5BSF9), PanWU01x14_214390 (A0A2P5BSG0), PanWU01x14_211810 (A0A2P5BTE6), PanWU01x14_203300 (A0A2P5BX12), PanWU01x14_202830 (A0A2P5BXA8), PanWU01x14_202080 (A0A2P5BXH3), PanWU01x14_198130 (A0A2P5BZ42), PanWU01x14_198280 (A0A2P5BZ69), PanWU01x14_192440 (A0A2P5C113), PanWU01x14_192250 (A0A2P5C1H0), PanWU01x14_184910 (A0A2P5C4I3), PanWU01x14_183620 (A0A2P5C516), PanWU01x14_180250 (A0A2P5C6A6), PanWU01x14_180260 (A0A2P5C6G1), PanWU01x14_180240 (A0A2P5C6H3), PanWU01x14_179080 (A0A2P5C6I8), PanWU01x14_179700 (A0A2P5C6Q0), PanWU01x14_179130 (A0A2P5C6Q7), PanWU01x14_179320 (A0A2P5C6V3), PanWU01x14_175750 (A0A2P5C836), PanWU01x14_173860 (A0A2P5C8S6), PanWU01x14_172570 (A0A2P5C9H9), PanWU01x14_172030 (A0A2P5C9I6), PanWU01x14_170920 (A0A2P5CA03), PanWU01x14_166430 (A0A2P5CBM6), PanWU01x14_162580 (A0A2P5CD06), PanWU01x14_160730 (A0A2P5CEB1), PanWU01x14_158100 (A0A2P5CEZ6), PanWU01x14_156020 (A0A2P5CFR0), PanWU01x14_156030 (A0A2P5CFV3), PanSINA2 (PanWU01x14_155550, A0A2P5CG72), PanWU01x14_154000 (A0A2P5CHA9), PanWU01x14_150770 (A0A2P5CHY4), PanWU01x14_148420 (A0A2P5CJ23), PanPUB3 (PanWU01x14_148840, A0A2P5CJ82), PanWU01x14_138570 (A0A2P5CMS0), PanWU01x14_138590 (A0A2P5CMS1), PanWU01x14_139210 (A0A2P5CN20), PanWU01x14_137560 (A0A2P5CNN7), PanWU01x14_136000 (A0A2P5CPF0), PanWU01x14_134010 (A0A2P5CPZ4), PanWU01x14_133990 (A0A2P5CPZ5), PanWU01x14_133740 (A0A2P5CQ11), PanWU01x14_133930 (A0A2P5CQ15), PanWU01x14_134030 (A0A2P5CQ21), PanWU01x14_130500 (A0A2P5CRF5), PanWU01x14_125630 (A0A2P5CT72), PanWU01x14_118900 (A0A2P5CVU5), PanSINA5 (PanWU01x14_118670, A0A2P5CW04), PanWU01x14_115510 (A0A2P5CWW8), PanWU01x14_116280 (A0A2P5CX59), PanWU01x14_114260 (A0A2P5CXA7), PanWU01x14_112970 (A0A2P5CYE4), PanWU01x14_111040 (A0A2P5CYX1), PanWU01x14_110490 (A0A2P5CZB9), PanWU01x14_108850 (A0A2P5CZK0), PanWU01x14_107850 (A0A2P5D0B6), PanWU01x14_107640 (A0A2P5D0D9), PanWU01x14_107320 (A0A2P5D0E0), PanWU01x14_108020 (A0A2P5D0L0), PanWU01x14_103510 (A0A2P5D257), PanWU01x14_100680 (A0A2P5D2Z0), PanWU01x14_100220 (A0A2P5D3I8), PanWU01x14_099060 (A0A2P5D473), PanWU01x14_097920 (A0A2P5D4K7), PanWU01x14_095680 (A0A2P5D584), PanWU01x14_090300 (A0A2P5D7P1), PanWU01x14_083450 (A0A2P5DA72), PanWU01x14_083510 (A0A2P5DA74), PanWU01x14_083520 (A0A2P5DA75), PanWU01x14_080930 (A0A2P5DAW3), PanWU01x14_080890 (A0A2P5DAW5), PanWU01x14_081460 (A0A2P5DB21), PanLIN (PanWU01x14_077450, A0A2P5DBQ2), PanWU01x14_078250 (A0A2P5DBX6), PanWU01x14_075120 (A0A2P5DCR0), PanWU01x14_068540 (A0A2P5DFD7), PanSINA4 (PanWU01x14_069070, A0A2P5DFI9), PanWU01x14_065330 (A0A2P5DGS4), PanWU01x14_063400 (A0A2P5DHX5), PanWU01x14_059250 (A0A2P5DJE5), PanWU01x14_057640 (A0A2P5DJV4), PanWU01x14_049550 (A0A2P5DMN5), PanWU01x14_048570 (A0A2P5DND2), PanWU01x14_044350 (A0A2P5DP64), PanWU01x14_044370 (A0A2P5DP71), PanWU01x14_040810 (A0A2P5DQ99), PanWU01x14_038360 (A0A2P5DRG6), PanWU01x14_038440 (A0A2P5DRH4), PanWU01x14_036530 (A0A2P5DSG5), PanWU01x14_036930 (A0A2P5DSK7), PanWU01x14_034270 (A0A2P5DSV4), PanWU01x14_032600 (A0A2P5DTE5), PanWU01x14_032230 (A0A2P5DUD5), PanWU01x14_032430 (A0A2P5DUF0), PanWU01x14_026170 (A0A2P5DVY2), PanWU01x14_026060 (A0A2P5DW00), PanWU01x14_016310 (A0A2P5DZJ7), PanWU01x14_017060 (A0A2P5DZV0), PanWU01x14_015000 (A0A2P5E0D7), PanPUB1 (PanWU01x14_015100, A0A2P5E0E4), PanWU01x14_013980 (A0A2P5E182), PanWU01x14_010380 (A0A2P5E2N3)

Pathway: protein ubiquitination (protein modification) in Trema andersonii.
